A KEGG organism pathway
Organism: Salipiger abyssi (Prokaryotes > Bacteria > Alphaproteobacteria > Salipiger)
Derived from the reference map by orthology, which does not show that the pathway is active here.

## Reaction sequence 1
(1) L-Serine => O-Acetyl-L-serine. L-Serine + Acetyl-CoA <=> O-Acetyl-L-serine + CoA (R00586, EC 2.3.1.30). Catalysed by serine O-acetyltransferase: Ga0080574_TMP4729.
(2) O-Acetyl-L-serine + Hydrogen sulfide => L-Cysteine. O-Acetyl-L-serine + Hydrogen sulfide <=> L-Cysteine + Acetate (R00897, EC 2.5.1.47). Catalysed by cysteine synthase: Ga0080574_TMP4132.

## Reaction sequence 2 (genes listed for only part of it)
(1) Sulfate <=> Adenylyl sulfate. ATP + Sulfate <=> Diphosphate + Adenylyl sulfate (R00529, EC 2.7.7.4). Catalysed by sulfate adenylyltransferase: Ga0080574_TMP1493.
(2) Adenylyl sulfate => 3'-Phosphoadenylyl sulfate. Reaction R00509. No gene is listed for this step.
(3) 3'-Phosphoadenylyl sulfate => Sulfite. Thioredoxin + 3'-Phosphoadenylyl sulfate <=> Thioredoxin disulfide + Sulfite + Adenosine 3',5'-bisphosphate (R02021, EC 1.8.4.8). Catalysed by phosphoadenosine phosphosulfate reductase: Ga0080574_TMP3935.
(4) Sulfite <=> Hydrogen sulfide. Hydrogen sulfide + 3 NADP+ + 3 H2O <=> Sulfite + 3 NADPH + 3 H+ (R00858, EC 1.8.1.2). Catalysed by sulfite reductase (NADPH) flavoprotein alpha-component: Ga0080574_TMP684; sulfite reductase (NADPH) hemoprotein beta-component: Ga0080574_TMP3936.

## Reaction sequence 3 (genes listed for only part of it)
(1) S,S-Dimethyl-beta-propiothetin => 3-(Methylthio)propanoate. Reaction R10333. No gene is listed for this step.
(2) 3-(Methylthio)propanoate => 3-(Methylthio)propanoyl-CoA. ATP + 3-(Methylthio)propanoate + CoA <=> AMP + Diphosphate + 3-(Methylthio)propanoyl-CoA (R10820, EC 6.2.1.44). Catalysed by 3-(methylthio)propionyl---CoA ligase: Ga0080574_TMP1427, Ga0080574_TMP1901, Ga0080574_TMP1914.
(3) 3-(Methylthio)propanoyl-CoA => 3-(Methylthio)acryloyl-CoA. 3-(Methylthio)propanoyl-CoA + Acceptor <=> 3-(Methylthio)acryloyl-CoA + Reduced acceptor (R11130, EC 1.3.99.41). Catalysed by 3-(methylsulfanyl)propanoyl-CoA dehydrogenase: Ga0080574_TMP1912, Ga0080574_TMP2496, Ga0080574_TMP3738.
(4) 3-(Methylthio)acryloyl-CoA => Methanethiol + Acetaldehyde. Reaction R10936. No gene is listed for this step.

## Further reactions
Thiosulfate => Sulfate. Thiosulfate + 5 H2O + 8 Ferricytochrome c <=> 2 Sulfate + 8 Ferrocytochrome c + 10 H+ (R10151). Catalysed by L-cysteine S-thiosulfotransferase: Ga0080574_TMP1408; L-cysteine S-thiosulfotransferase: Ga0080574_TMP1411; S-sulfosulfanyl-L-cysteine sulfohydrolase: Ga0080574_TMP1407; sulfane dehydrogenase subunit SoxC: Ga0080574_TMP1406; sulfur-oxidizing protein SoxY: Ga0080574_TMP1410, Ga0080574_TMP287, Ga0080574_TMP298; sulfur-oxidizing protein SoxZ: Ga0080574_TMP1409; S-disulfanyl-L-cysteine oxidoreductase SoxD: Ga0080574_TMP1405.
Hydrogen sulfide => Sulfur. Hydrogen sulfide + 2 Ferricytochrome c <=> Sulfur + 2 Ferrocytochrome c + 2 H+ (R09499, EC 1.8.2.3). Catalysed by sulfide dehydrogenase [flavocytochrome c] flavoprotein chain: Ga0080574_TMP1402.
S,S-Dimethyl-beta-propiothetin <=> Dimethyl sulfide + Acrylic acid (R02574, EC 4.4.1.3). Catalysed by dimethylpropiothetin dethiomethylase: Ga0080574_TMP1619.
3'-Phosphoadenylyl sulfate => Adenylyl sulfate. 3'-Phosphoadenylyl sulfate + H2O <=> Adenylyl sulfate + Orthophosphate (R00508, EC 3.1.3.7). Catalysed by 3'(2'), 5'-bisphosphate nucleotidase: Ga0080574_TMP2464.
O-Succinyl-L-homoserine + Hydrogen sulfide => Succinate + L-Homocysteine. O-Succinyl-L-homoserine + Hydrogen sulfide <=> L-Homocysteine + Succinate (R01288, EC 2.5.1.-). Catalysed by O-succinylhomoserine sulfhydrylase: Ga0080574_TMP3590.
Hydrogen sulfide => Polysulfide. n Hydrogen sulfide + n Quinone <=> Polysulfide + n Hydroquinone (R10152, EC 1.8.5.4). Catalysed by sulfide:quinone oxidoreductase: Ga0080574_TMP1816, Ga0080574_TMP2963.
Sulfite => Sulfate. Sulfite + Quinone + H2O <=> Sulfate + Hydroquinone (R11487, EC 1.8.5.6). Catalysed by sulfite dehydrogenase (quinone) subunit SoeA: Ga0080574_TMP2155; sulfite dehydrogenase (quinone) subunit SoeB: Ga0080574_TMP2154; sulfite dehydrogenase (quinone) subunit SoeC: Ga0080574_TMP2153.
Thiosulfate => Sulfite. Thiosulfate + Cyanide ion <=> Sulfite + Thiocyanate (R01931, EC 2.8.1.1). Catalysed by thiosulfate/3-mercaptopyruvate sulfurtransferase: Ga0080574_TMP261, Ga0080574_TMP2693.
Tetrathionate => Thiosulfate. Tetrathionate + 2 e- <=> 2 Thiosulfate (R10150). Catalysed by tetrathionate reductase subunit A: Ga0080574_TMP4094; tetrathionate reductase subunit B: Ga0080574_TMP4092; tetrathionate reductase subunit C: Ga0080574_TMP4093.
L-Homoserine => O-Succinyl-L-homoserine. Succinyl-CoA + L-Homoserine <=> CoA + O-Succinyl-L-homoserine (R01777, EC 2.3.1.46). Catalysed by homoserine O-acetyltransferase/O-succinyltransferase: Ga0080574_TMP1127; homoserine O-succinyltransferase/O-acetyltransferase: Ga0080574_TMP4426.
(2R)-2-Hydroxy-4-(methylsulfanyl)butanoate => (2R)-4-(Dimethylsulfaniumyl)-2-hydroxybutanoate. S-Adenosyl-L-methionine + (2R)-2-Hydroxy-4-(methylsulfanyl)butanoate <=> S-Adenosyl-L-homocysteine + (2R)-4-(Dimethylsulfaniumyl)-2-hydroxybutanoate (R12666, EC 2.1.1.373). Catalysed by 2-hydroxy-4-(methylsulfanyl)butanoate S-methyltransferase: Ga0080574_TMP997.

## Other genes on the map
Ga0080574_TMP4976: NitT/TauT family transport system substrate-binding protein [K15553]
Ga0080574_TMP4977: NitT/TauT family transport system ATP-binding protein [K15555; EC 7.6.2.14]
Ga0080574_TMP4978: NitT/TauT family transport system permease protein [K15554]

## Compounds on the reference map, across all species
Acetate; Succinate; 3'-Phosphoadenylyl sulfate; Adenosine 3',5'-bisphosphate; Sulfate; L-Serine; L-Methionine; Acetaldehyde; Sulfur; Sulfite; L-Cysteine; L-Homocysteine; Propanoate; Adenylyl sulfate; Taurine; L-Homoserine; Hydrogen sulfide; Thiosulfate; Methanethiol; Acrylic acid; Dimethyl sulfide; Propenoyl-CoA; O-Acetyl-L-serine; 3-Hydroxypropanoate; O-Succinyl-L-homoserine; 4-Methylthio-2-oxobutanoic acid; Trithionate; Tetrathionate; S-Methyl-L-methionine; 2-(Methylthio)ethanesulfonate; S,S-Dimethyl-beta-propiothetin; 3-(Methylthio)propanoate; Dimethyl sulfone; Dimethyl sulfoxide; Methanesulfonic acid; Alkanesulfonate; S-Sulfanylglutathione; Polysulfide; 3-(Methylthio)propanoyl-CoA; 3-(Methylthio)acryloyl-CoA; (2R)-2-Hydroxy-4-(methylsulfanyl)butanoate; (2R)-4-(Dimethylsulfaniumyl)-2-hydroxybutanoate; Protein-trisulfide; 3-Aminopropyl(dimethyl)sulfanium; 3-Dimethylsulfoniopropionaldehyde

This pathway is Sulfur metabolism - Salipiger abyssi.
KEGG pathway paby00920
Class: Metabolism > Energy metabolism

Sulfur is an essential element for life and the metabolism of organic sulfur compounds plays an important role in the global sulfur cycle. Sulfur occurs in various oxidation states ranging from +6 in sulfate to -2 in sulfide (H2S). Sulfate reduction can occur in both an energy consuming assimilatory pathway and an energy producing dissimilatory pathway. The assimilatory pathway, which is found in a wide range of organisms, produces reduced sulfur compounds for the biosynthesis of S-containing amino acids and does not lead to direct excretion of sulfide. In the dissimilatory pathway, which is restricted to obligatory anaerobic bacterial and archaeal lineages, sulfate (or sulfur) is the terminal electron acceptor of the respiratory chain producing large quantities of inorganic sulfide. Both pathways start from the activation of sulfate by reaction with ATP to form adenylyl sulfate (APS). In the assimilatory pathway APS is converted to 3'-phosphoadenylyl sulfate (PAPS) and then reduced to sulfite, and sulfite is further reduced to sulfide by the assimilatory sulfite reductase. In the dissimilatory pathway APS is directly reduced to sulfite, and sulfite is further reduced to sulfide by the dissimilatory sulfite reductase. The capacity for oxidation of sulfur is quite widespread among bacteria and archaea, comprising phototrophs and chemolithoautotrophs. The SOX (sulfur-oxidation) system is a well-known sulfur oxidation pathway and is found in both photosynthetic and non-photosynthetic sulfur-oxidizing bacteria. Green sulfur bacteria and purple sulfur bacteria carry out anoxygenic photosynthesis with reduced sulfur compounds such as sulfide and elemental sulfur, as well as thiosulfate (in some species with the SOX system), as the electron donor for photoautotrophic growth. In some chemolithoautotrophic sulfur oxidizers (such as Thiobacillus denitrificans), it has been suggested that dissimilatory sulfur reduction enzymes operate in the reverse direction, forming a sulfur oxidation pathway from sulfite to APS and then to sulfate.

## Modules complete in this genome
Cysteine biosynthesis, serine => cysteine (M00021)
Sulfur oxidation, SOX system, thiosulfate => sulfate (M00595)

## Related pathways
Glycine, serine and threonine metabolism; Cysteine and methionine metabolism; Propanoate metabolism; Methane metabolism; Other carbon fixation pathways
